A KEGG organism pathway
Organism: Agrobacterium rubi (Prokaryotes > Bacteria > Alphaproteobacteria > Agrobacterium)
Genes are placed on KEGG's reference pathway by orthology. The organism may not use every step.

Reaction sequence 1 (genes listed for only part of it):
Step 1: UDP-N-acetyl-alpha-D-glucosamine => UDP-3-O-(3-hydroxytetradecanoyl)-N-acetylglucosamine. (3R)-3-Hydroxytetradecanoyl-[acyl-carrier protein] + UDP-N-acetyl-alpha-D-glucosamine <=> Acyl-carrier protein + UDP-3-O-(3-hydroxytetradecanoyl)-N-acetylglucosamine (R04567, EC 2.3.1.129). Catalysed by UDP-N-acetylglucosamine acyltransferase: lpxA (G6M88_00300).
Step 2: UDP-3-O-(3-hydroxytetradecanoyl)-N-acetylglucosamine => UDP-3-O-(3-hydroxytetradecanoyl)-D-glucosamine. UDP-3-O-(3-hydroxytetradecanoyl)-N-acetylglucosamine + H2O <=> UDP-3-O-(3-hydroxytetradecanoyl)-D-glucosamine + Acetate (R04587, EC 3.5.1.108). Catalysed by UDP-3-O-[3-hydroxymyristoyl] N-acetylglucosamine deacetylase: G6M88_02980.
Step 3: UDP-3-O-(3-hydroxytetradecanoyl)-D-glucosamine => UDP-2,3-bis(3-hydroxytetradecanoyl)glucosamine. UDP-3-O-(3-hydroxytetradecanoyl)-D-glucosamine + (3R)-3-Hydroxytetradecanoyl-[acyl-carrier protein] <=> UDP-2,3-bis(3-hydroxytetradecanoyl)glucosamine + Acyl-carrier protein (R04550, EC 2.3.1.191). Catalysed by UDP-3-O-[3-hydroxymyristoyl] glucosamine N-acyltransferase: lpxD (G6M88_00290).
Step 4: UDP-2,3-bis(3-hydroxytetradecanoyl)glucosamine => Lipid X. UDP-2,3-bis(3-hydroxytetradecanoyl)glucosamine + H2O <=> UMP + Lipid X (R04549, EC 3.6.1.54). Catalysed by UDP-2,3-diacylglucosamine hydrolase: G6M88_00305.
Step 5: UDP-2,3-bis(3-hydroxytetradecanoyl)glucosamine + Lipid X => Lipid A disaccharide. UDP-2,3-bis(3-hydroxytetradecanoyl)glucosamine + Lipid X <=> UDP + Lipid A disaccharide (R04606, EC 2.4.1.182). Catalysed by lipid-A-disaccharide synthase: lpxB (G6M88_00310).
Step 6: Lipid A disaccharide => 2,3,2'3'-Tetrakis(3-hydroxytetradecanoyl)-D-glucosaminyl-1,6-beta-D-glucosamine 1,4'-bisphosphate. ATP + Lipid A disaccharide <=> ADP + 2,3,2'3'-Tetrakis(3-hydroxytetradecanoyl)-D-glucosaminyl-1,6-beta-D-glucosamine 1,4'-bisphosphate (R04657, EC 2.7.1.130). Catalysed by tetraacyldisaccharide 4'-kinase: G6M88_10530.
Step 7: 2,3,2'3'-Tetrakis(3-hydroxytetradecanoyl)-D-glucosaminyl-1,6-beta-D-glucosamine 1,4'-bisphosphate => 3-Deoxy-D-manno-octulosonyl-lipid IV(A). 2,3,2'3'-Tetrakis(3-hydroxytetradecanoyl)-D-glucosaminyl-1,6-beta-D-glucosamine 1,4'-bisphosphate + CMP-3-deoxy-D-manno-octulosonate <=> 3-Deoxy-D-manno-octulosonyl-lipid IV(A) + CMP (R04658, EC 2.4.99.12). Catalysed by 3-deoxy-D-manno-octulosonic-acid transferase: G6M88_10520.
Step 8: 3-Deoxy-D-manno-octulosonyl-lipid IV(A) => KDO2-lipid IVA. 3-Deoxy-D-manno-octulosonyl-lipid IV(A) + CMP-3-deoxy-D-manno-octulosonate <=> KDO2-lipid IVA + CMP (R05074, EC 2.4.99.13). Catalysed by 3-deoxy-D-manno-octulosonic-acid transferase: G6M88_10520.
Step 9: KDO2-lipid IVA => Lauroyl-KDO2-lipid IV(A). Dodecanoyl-[acyl-carrier protein] + KDO2-lipid IVA <=> Lauroyl-KDO2-lipid IV(A) + Acyl-carrier protein (R05146, EC 2.3.1.241). Catalysed by Kdo2-lipid IVA lauroyltransferase/acyltransferase: G6M88_01345.
Step 10: Lauroyl-KDO2-lipid IV(A) => KDO2-lipid A. Reaction R05075. No gene is listed for this step.

Further reactions:
  1-Dephospho-KDO2-lipid A => 1-PEtN-KDO2-lipid A. Phosphatidylethanolamine + 1-Dephospho-KDO2-lipid A <=> Diacylglycerol + 1-PEtN-KDO2-lipid A (R12202, EC 2.7.8.43). Catalysed by lipid A ethanolaminephosphotransferase: G6M88_19785.
  KDO2-lipid A => KDO2-lipid A 1-(2-aminoethyl diphosphate). Phosphatidylethanolamine + KDO2-lipid A <=> Diacylglycerol + KDO2-lipid A 1-(2-aminoethyl diphosphate) (R11555, EC 2.7.8.43). Catalysed by lipid A ethanolaminephosphotransferase: G6M88_19785.
  KDO2-lipid A 1-(2-aminoethyl diphosphate) => KDO2-lipid A 1,4'-bis(2-aminoethyl diphosphate). Phosphatidylethanolamine + KDO2-lipid A 1-(2-aminoethyl diphosphate) <=> Diacylglycerol + KDO2-lipid A 1,4'-bis(2-aminoethyl diphosphate) (R11557, EC 2.7.8.43). Catalysed by lipid A ethanolaminephosphotransferase: G6M88_19785.
  Octadecanoyl-[acyl-carrier protein] + H. pylori KDO2-lipid IVA <=> Stearoyl-KDO2-lipid IVA + Acyl-carrier protein (R12193, EC 2.3.1.-). Catalysed by Kdo2-lipid IVA lauroyltransferase/acyltransferase: G6M88_01345.
  3-Deoxy-D-manno-octulosonyl-lipid IV(A) + CMP-3-deoxy-D-manno-octulosonate <=> Di[3-deoxy-D-manno-octulosonyl]-lipid IV(A) + CMP (R06285, EC 2.4.99.13). Catalysed by 3-deoxy-D-manno-octulosonic-acid transferase: G6M88_10520.

Name of this pathway: Lipopolysaccharide biosynthesis - Agrobacterium rubi
KEGG pathway arui00540
Class: Metabolism > Glycan biosynthesis and metabolism

Lipopolysaccharide (LPS) is the major component of the outer membrane of Gram-negative bacteria consisting of three domains: a hydrophobic anchor called lipid A, a non-repeating core oligosaccharide (OS) and a repetitive glycan polymer called O-antigen or O-polysaccharide (O-PS). The enzymes for the biosynthesis of lipid A are well conserved among Gram-negative bacterial species. The core OS connecting lipid A with O-antigen is divided into inner and outer parts. Five core types, K-12 and R1-R4, are identified in Escherichia coli, with the common inner part composed of Kdo (ketodeoxyoctulosonic acid) and Hep (heptose) residues and the outer part made of various sugar residues. O-antigen is the most variable part used for serotyping of pathogenic Escherichia coli, where about 170 types are known. All three domains are involved in toxicity, pathogenicity, antimicrobial resistance and other activities.
